Organism: Geotoga petraea. Proteins placed by automatic annotation (unreviewed entries).

Member: glycine hydroxymethyltransferase (EC 2.1.2.1). Genes: glyA (SAMN04488588_0116, A0A1G6HU05)
  (6R)-5,10-methylene-5,6,7,8-tetrahydrofolate + glycine + H2O = (6S)-5,6,7,8-tetrahydrofolate + L-serine [RHEA:15481]
Member: formate--tetrahydrofolate ligase (EC 6.3.4.3). Genes: fhs (SAMN04488588_0620, A0A1G6JST4)
  (6S)-5,6,7,8-tetrahydrofolate + formate + ATP = (6R)-10-formyltetrahydrofolate + ADP + phosphate [RHEA:20221]

Pathway: tetrahydrofolate interconversion (one-carbon metabolism) in Geotoga petraea.
